Organism: Coemansia reversa NRRL 1564. Proteins placed by automatic annotation (unreviewed entries).

Sub-pathway: isopentenyl diphosphate from (R)-mevalonate
Step 1 of 3: mevalonate kinase (EC 2.7.1.36). Genes: COEREDRAFT_80380 (A0A2G5BFC2)
  (R)-mevalonate + ATP = (R)-5-phosphomevalonate + ADP + H(+) [RHEA:17065]
Step 2 of 3: phosphomevalonate kinase (EC 2.7.4.2). Genes: COEREDRAFT_28704 (A0A2G5BD92)
  (R)-5-phosphomevalonate + ATP = (R)-5-diphosphomevalonate + ADP [RHEA:16341]
Step 3 of 3: diphosphomevalonate decarboxylase (EC 4.1.1.33). Genes: COEREDRAFT_87006 (A0A2G5BBA2)
  (R)-5-diphosphomevalonate + ATP = isopentenyl diphosphate + ADP + CO2 + phosphate [RHEA:23732]

Pathway: isopentenyl diphosphate biosynthesis via mevalonate pathway (isoprenoid biosynthesis) in Coemansia reversa NRRL 1564.
